# Solute transport > carrier-mediated transport > IT superfamily > putative silicon efflux transporter (LSI2)

Organism: Utricularia gibba
Source: MapMan bin assignment (PLAZA 5.0)

Genes assigned to this bin (1):
- unitig_747.g21777

Identifier: 24.2.7.2
Parent bin: Solute transport > carrier-mediated transport > IT superfamily
